One subsystem of Aeromicrobium_sp__Leaf245_SEED_model (roschlec/phdproject), a genome-scale metabolic model of Aeromicrobium sp. Leaf245: 3 reactions and 6 genes.
The model file names no subsystems; reactions are grouped by the subsystem or pathway that their identifiers have in BiGG, VMH, KEGG or MetaCyc, so a group may be only a fragment of its pathway.

reaction | equation | compartment | EC | gene rule | PMID
rxn07680 | NAD + 3-Hydroxy-OPC8-CoA <=> NADH + H+ + 3-Oxo-OPC8-CoA | cytosol_0 | 1.1.1.211, 1.1.1.35 | fig|1736306.4.peg.3234 or fig|1736306.4.peg.1464 or fig|1736306.4.peg.2763 or fig|1736306.4.peg.47 or fig|1736306.4.peg.3093 or fig|1736306.4.peg.3219 | -
rxn07688 | NAD + 3-Hydroxy-OPC4-CoA <=> NADH + H+ + 3-Oxo-OPC4-CoA | cytosol_0 | 1.1.1.211, 1.1.1.35 | fig|1736306.4.peg.2763 or fig|1736306.4.peg.3234 or fig|1736306.4.peg.1464 or fig|1736306.4.peg.3093 or fig|1736306.4.peg.3219 or fig|1736306.4.peg.47 | -
rxn07684 | NAD + 3-Hydroxy-OPC6-CoA <=> NADH + H+ + 3-Oxo-OPC6-CoA | cytosol_0 | 1.1.1.211, 1.1.1.35 | fig|1736306.4.peg.2763 or fig|1736306.4.peg.1464 or fig|1736306.4.peg.3234 or fig|1736306.4.peg.3219 or fig|1736306.4.peg.3093 or fig|1736306.4.peg.47 | -

Genes: fig|1736306.4.peg.3234, fig|1736306.4.peg.1464, fig|1736306.4.peg.2763, fig|1736306.4.peg.47, fig|1736306.4.peg.3093, fig|1736306.4.peg.3219

Subsystem: alpha-Linolenic acid metabolism